N-acetylmuramate degradation in Actinoalloteichus hoggarensis

Class: Amino-sugar metabolism. Proteins placed by automatic annotation (unreviewed entries).

Member: N-acetylmuramic acid 6-phosphate etherase (EC 4.2.1.126). Genes: murQ (AHOG_01295, A0A221VWN0)
  N-acetyl-D-muramate 6-phosphate + H2O = N-acetyl-D-glucosamine 6-phosphate + (R)-lactate [RHEA:26410]
